Pathway: Starch and sucrose metabolism - Mycobacterium antarcticum
KEGG pathway myq00500
Organism: Mycobacterium antarcticum (Prokaryotes > Bacteria > Actinomycetota > Mycolicibacterium)
The steps and any description are KEGG's general ones. This genome's genes are matched to them by orthology.
Only part of this genome's gene assignments is listed here.
Class: Metabolism > Carbohydrate metabolism

[Glycogen biosynthesis, glucose-1P => glycogen/starch (module M00854, complete in this genome)]
(1) D-Glucose 1-phosphate => UDP-glucose. UTP + D-Glucose 1-phosphate <=> Diphosphate + UDP-glucose (R00289, EC 2.7.7.9). Catalysed by UTP--glucose-1-phosphate uridylyltransferase: galU (TUM20985_10390).
(2) UDP-glucose => Amylose. Reaction R00292.
(3) From the substrate of step 1: D-Glucose 1-phosphate => ADP-glucose. ATP + D-Glucose 1-phosphate <=> Diphosphate + ADP-glucose (R00948, EC 2.7.7.27). Catalysed by glucose-1-phosphate adenylyltransferase: glgC (TUM20985_13650).
(4) ADP-glucose => Amylose. Reaction R02421.
(5) Amylose <=> Starch (R02110, EC 2.4.1.18). Catalysed by 1,4-alpha-glucan branching enzyme: glgB (TUM20985_15490).

[Trehalose biosynthesis, D-glucose-1P => trehalose (module M00565, partly present)]
(1) D-Glucose 1-phosphate => ADP-glucose. Reaction R00948 (glgC), as in step 3 of module M00854.
(2) ADP-glucose => Amylose. Reaction R02421.
(3) Amylose => Starch. Reaction R02110 (glgB), as in step 5 of module M00854.
(4) Starch => Maltodextrin. Starch + n H2O <=> (n+1) Maltodextrin (R11261, EC 3.2.1.68). Catalysed by isoamylase: glgX_1 (TUM20985_02120), glgX_2 (TUM20985_30820).
(5) Maltodextrin <=> 1-alpha-D-[(1->4)-alpha-D-Glucosyl](n-1)-alpha-D-glucopyranoside (R01824, EC 5.4.99.15). Catalysed by (1->4)-alpha-D-glucan 1-alpha-D-glucosylmutase: treY (TUM20985_30830).
(6) 1-alpha-D-[(1->4)-alpha-D-Glucosyl](n-1)-alpha-D-glucopyranoside => alpha,alpha-Trehalose. 1-alpha-D-[(1->4)-alpha-D-Glucosyl](n-1)-alpha-D-glucopyranoside + H2O <=> alpha,alpha-Trehalose + Maltodextrin (R11256, EC 3.2.1.141). Catalysed by maltooligosyltrehalose trehalohydrolase: treZ (TUM20985_30840).

[Glycogen degradation, glycogen => glucose-6P (module M00855, partly present)]
(1) Starch => D-Glucose 1-phosphate. Starch + Orthophosphate <=> Amylose + D-Glucose 1-phosphate (R02111, EC 2.4.1.1). Catalysed by glycogen phosphorylase: TUM20985_20640; 4-alpha-glucanotransferase: malQ_1 (TUM20985_27110), malQ_2 (TUM20985_56430).
(2) D-Glucose 1-phosphate <=> D-Glucose 6-phosphate (R08639, EC 5.4.2.2). Catalysed by phosphoglucomutase: pgm (TUM20985_40770).

[Further reactions]
  D-Glucose 6-phosphate <=> D-Fructose 6-phosphate (R00771, EC 5.3.1.9). Catalysed by glucose-6-phosphate isomerase: pgi (TUM20985_09970).
  alpha,alpha'-Trehalose 6-phosphate => alpha,alpha-Trehalose. alpha,alpha'-Trehalose 6-phosphate + H2O <=> alpha,alpha-Trehalose + Orthophosphate (R02778, EC 3.1.3.12). Catalysed by trehalose 6-phosphate phosphatase: otsB (TUM20985_06330).
  alpha-Maltose 1-phosphate => Amylose. alpha-Maltose 1-phosphate + Amylose(n) <=> Orthophosphate + Amylose(n+2) (R09994, EC 2.4.99.16). Catalysed by starch synthase (maltosyl-transferring): glgE (TUM20985_15500).
  Cellulose => Cellodextrin. Cellulose + H2O <=> Cellulose + Cellodextrin (R11307, EC 3.2.1.4). Catalysed by endoglucanase: TUM20985_56710.
  Cellodextrin <=> Cellobiose (R11308, EC 3.2.1.4). Catalysed by endoglucanase: TUM20985_56710.
  Maltose => D-Glucose. Maltose + H2O <=> 2 D-Glucose (R00028, EC 3.2.1.20). Catalysed by alpha-glucosidase: malZ (TUM20985_47520).
  Maltose => D-Glucose + Amylose. Amylose + n D-Glucose <=> n Maltose (R05196, EC 2.4.1.25). Catalysed by 4-alpha-glucanotransferase: malQ_1, malQ_2.
  Sucrose => D-Glucose + D-Fructose. Sucrose + H2O <=> D-Fructose + D-Glucose (R00801, EC 3.2.1.20). Catalysed by alpha-glucosidase: malZ.

[Modules complete in this genome]
  Glycogen biosynthesis, glucose-1P => glycogen/starch (M00854)
